MapMan bin: Nutrient uptake > nitrogen assimilation > ammonium assimilation > glutamate synthase activities
Species: Hordeum vulgare
Database: MapMan bin assignment (PLAZA 5.0)
Identifier: 25.1.4.2
Parent bin: Nutrient uptake > nitrogen assimilation > ammonium assimilation
Child terms with annotated genes: Nutrient uptake > nitrogen assimilation > ammonium assimilation > glutamate synthase activities > Fd-dependent glutamate synthase (Fd-GOGAT) (1); Nutrient uptake > nitrogen assimilation > ammonium assimilation > glutamate synthase activities > NADH-dependent glutamate synthase (NADH-GOGAT) (1)

Nutrient uptake > nitrogen assimilation > ammonium assimilation > glutamate synthase activities > Fd-dependent glutamate synthase (Fd-GOGAT) (1):
- Horvu_MOREX_2H01G151500

Nutrient uptake > nitrogen assimilation > ammonium assimilation > glutamate synthase activities > NADH-dependent glutamate synthase (NADH-GOGAT) (1):
Horvu_MOREX_3H01G373100
